L-homocysteine biosynthesis in Pseudorhizobium flavum

Class: Amino-acid biosynthesis. Proteins placed by automatic annotation (unreviewed entries).

Sub-pathway: L-homocysteine from S-adenosyl-L-homocysteine
Step 1 of 1: adenosylhomocysteinase (EC 3.13.2.1). Genes: ahcY (HNQ75_003441, A0A7W9Z0Q2)
  S-adenosyl-L-homocysteine + H2O = L-homocysteine + adenosine [RHEA:21708]
